Organism: Paraoerskovia sediminicola NBRC 108565, genome GCF_030296575.1 (Actinomycetota); 1 of 27 orthologous groups of one pathway present.

- GspO, Type II secretion system/type IV prepilin peptidase GspO/PulO/PilD (COG1989): QUE47_RS14460 (WP_286217856.1, 191 aa)
Not found in this genome: EpsS (COG6003), FimT (COG4970), GspC (COG3031), GspD (COG1450), GspE (COG2804), GspF (COG1459), GspL (COG4972), GspM (COG3166), GspN (COG6001), GspO (COG2165), GspS (COG6002), ComE (COG4796), PulJ (COG4795), PilO (COG3167), FimV (COG3170), PilA (COG4969), PilE (COG4968), PilF (COG3063), PilJ (COG6004), PilT (COG2805), PilV (COG4967), PilW (COG4966), PilX (COG4726), PilY1 (COG3419), PilX2 (COG6006), PilY2 (COG6005)

Pathway or system: Type II secretion/Type IV pili.
